Protein ubiquitination in Atta cephalotes

Class: Protein modification. Proteins placed by automatic annotation (unreviewed entries).

Member: non-specific serine/threonine protein kinase (EC 2.7.11.1). Genes: 105620809 (A0A158NJH3)
  L-seryl-[protein] + ATP = O-phospho-L-seryl-[protein] + ADP + H(+) [RHEA:17989]
  L-threonyl-[protein] + ATP = O-phospho-L-threonyl-[protein] + ADP + H(+) [RHEA:46608]
Other members. Genes: 105617043 (A0A158N904), 105617086 (A0A158N947), 105617975 (A0A158NBJ3), 105618086 (A0A158NBV5), 105618233 (A0A158NCA7), 105618337 (A0A158NCL1), 105618696 (A0A158NDK7), 105618859 (A0A158NE24), 105618966 (A0A158NEC8), 105619119 (A0A158NET1), 105619569 (A0A158NG21), 105620457 (A0A158NIH9), 105620476 (A0A158NIJ6), 105620641 (A0A158NJ11), 105620817 (A0A158NJI3), 105621032 (A0A158NK40), 105621265 (A0A158NKS0), 105621567 (A0A158NLM0), 105621668 (A0A158NLX1), 105622110 (A0A158NN24), 105622243 (A0A158NNE8), 105622848 (A0A158NQ42), 105622910 (A0A158NQA1), 105623406 (A0A158NRN1), 105623845 (A0A158NSV1), 105623892 (A0A158NSZ7), 105623903 (A0A158NT07), 105624244 (A0A158NTY5), 105624290 (A0A158NU35), 105624309 (A0A158NU51), 105624460 (A0A158NUK2), 105624655 (A0A158NV47), 105624894 (A0A158NVS4), 105624965 (A0A158NVZ0), 105624991 (A0A158NW18), 105625127 (A0A158NWE9), 105625334 (A0A158NX01), 105625889 (A0A158NYI2), 105626331 (A0A158NZR5), 105626698 (A0A158P0S7), 105627270 (A0A158P2D9), 105627726 (A0A158P3N7), 105627767 (A0A158P3S9)
